tnfrsfa
Organism: Danio rerio

Ligands in cell-cell communication lists:
- tnfb: listed by CellChatDB, ConnectomeDB2025; LT signalling; secreted signaling; KEGG: mmu04060; inferred from the human pair; PMID 7594541
- tnfsf10: listed by CellChatDB, ConnectomeDB2025; TRAIL signalling; secreted signaling; KEGG: mmu04060; inferred from the human pair; PMID 7995952, 8171323, 10549288, 9311998, 9325248, 9314565
- tnfsf14: listed by CellChatDB, ConnectomeDB2025; LIGHT signalling; secreted signaling; KEGG: mmu04060; inferred from the human pair; PMID 10799510
- LTa1b2: listed by CellChatDB; LT signalling; secreted signaling; PMID 24248355
- tnfa: listed by CellChatDB; LT signalling; secreted signaling; KEGG: mmu04060
- tnfsf11: listed by CellChatDB; RANKL signalling; secreted signaling; KEGG: mmu04060